Vancomycin resistance - Gemmata massiliana
KEGG pathway gms01502
Organism: Gemmata massiliana (Prokaryotes > Bacteria > Planctomycetota > Gemmata)
Projected from a reference pathway through KEGG orthologs, so not all of it need apply to this organism.
Class: Human Diseases > Drug resistance: antimicrobial

[Genes]
* SOIL9_21150: d-alanine--d-alanine ligase : D-alanine--D-alanine ligase OS=Singulisphaera acidiphila (strain ATCC BAA-1392 / DSM 18658 / VKM B-2454 / MOB10) GN=Sinac_6203 PE=4 SV=1: Dala_Dala_lig_C [K01921; EC 6.3.2.4]
* SOIL9_31470: d-alanine--d-alanine ligase : D-alanine--D-alanine ligase OS=Singulisphaera acidiphila (strain ATCC BAA-1392 / DSM 18658 / VKM B-2454 / MOB10) GN=Sinac_6202 PE=4 SV=1: Dala_Dala_lig_C [K01921; EC 6.3.2.4]
* SOIL9_09490: Endonuclease/exonuclease/phosphatase OS=Isosphaera pallida (strain ATCC 43644 / DSM 9630 / IS1B) GN=Isop_3201 PE=4 SV=1: Exo_endo_phos [K18353]
